EMBL GEMs Kocuria kristinae NBRC 15354: Valine, leucine, and isoleucine metabolism
Organism: Kocuria kristinae NBRC 15354
15 reactions and 10 genes.
The model file names no subsystems; reactions are grouped by the subsystem or pathway that their identifiers have in BiGG, VMH, KEGG or MetaCyc, so a group may be only a fragment of its pathway.

reaction | equation | compartment | EC | gene rule | PMID
Acetolactate synthase | H+ + 2 Pyruvate → (S)-2-Acetolactate + CO2 | cytosol | 2.2.1.6 | ilvN and WP_081101422.1 | -
Ketol-acid reductoisomerase (2,3-dihydroxy-3-methylbutanoate) | (R)-2,3-Dihydroxy-3-methylbutanoate + Nicotinamide adenine dinucleotide phosphate ⇌ (S)-2-Acetolactate + H+ + Nicotinamide adenine dinucleotide phosphate - reduced | cytosol | 1.1.1.86 | WP_058730602.1 | -
Dihydroxy-acid dehydratase (2,3-dihydroxy-3-methylbutanoate) | (R)-2,3-Dihydroxy-3-methylbutanoate → 3-Methyl-2-oxobutanoate + H2O | cytosol | 4.2.1.9 | WP_058731012.1 | -
2-isopropylmalate synthase | 3-Methyl-2-oxobutanoate + Acetyl-CoA + H2O → 3-Carboxy-3-hydroxy-4-methylpentanoate + Coenzyme A + H+ | cytosol | 2.3.3.13 | leuA | -
2-isopropylmalate hydratase | 2-Isopropylmaleate + H2O ⇌ 3-Carboxy-3-hydroxy-4-methylpentanoate | cytosol | 4.2.1.33 | leuD and WP_061224990.1 | -
Valine transaminase | 2-Oxoglutarate + L-Valine ⇌ 3-Methyl-2-oxobutanoate + L-Glutamate | cytosol | 2.6.1.6 | WP_061224993.1 | -
Isoleucine transaminase | 2-Oxoglutarate + L-Isoleucine ⇌ (S)-3-Methyl-2-oxopentanoate + L-Glutamate | cytosol | 2.6.1.42 | WP_061224993.1 | -
Leucine transaminase | 2-Oxoglutarate + L-Leucine ⇌ 4-Methyl-2-oxopentanoate + L-Glutamate | cytosol | 2.6.1.67 | WP_061224993.1 | -
3-isopropylmalate dehydrogenase | 3-Carboxy-2-hydroxy-4-methylpentanoate + Nicotinamide adenine dinucleotide → 3-Carboxy-4-methyl-2-oxopentanoate + H+ + Nicotinamide adenine dinucleotide - reduced | cytosol | 1.1.1.85 | WP_061224994.1 | -
2-Oxo-4-methyl-3-carboxypentanoate decarboxylation | 3-Carboxy-4-methyl-2-oxopentanoate + H+ → 4-Methyl-2-oxopentanoate + CO2 | cytosol | 1.1.1.85 | none (spontaneous) | -
3-isopropylmalate dehydratase | 3-Carboxy-2-hydroxy-4-methylpentanoate ⇌ 2-Isopropylmaleate + H2O | cytosol | 4.2.1.33 | leuD and WP_061224990.1 | -
L-threonine deaminase | L-Threonine → 2-Oxobutanoate + Ammonium | cytosol | 4.3.1.19 | WP_061225286.1 | -
2-aceto-2-hydroxybutanoate synthase | 2-Oxobutanoate + H+ + Pyruvate → (S)-2-Aceto-2-hydroxybutanoate + CO2 | cytosol | 2.2.1.6 | - | -
Ketol-acid reductoisomerase (2-Acetolactate) | (S)-2-Aceto-2-hydroxybutanoate + H+ + Nicotinamide adenine dinucleotide phosphate - reduced ⇌ (R)-2,3-Dihydroxy-3-methylpentanoate + Nicotinamide adenine dinucleotide phosphate | cytosol | 1.1.1.86 | WP_058730602.1 | -
Dihydroxy-acid dehydratase (2,3-dihydroxy-3-methylpentanoate) | (R)-2,3-Dihydroxy-3-methylpentanoate → (S)-3-Methyl-2-oxopentanoate + H2O | cytosol | 4.2.1.9 | WP_058731012.1 | -